Coenzyme metabolism > coenzyme A biosynthesis > pantothenate kinase
Sequoiadendron giganteum, MapMan bin assignment (PLAZA 5.0)

Identifier: 7.4.2
Parent bin: Coenzyme metabolism > coenzyme A biosynthesis

Genes assigned to this bin (2):
- SEGI_21029
- SEGI_03397
